EMBL GEMs Streptococcus pantholopis TA 26: Pyrimidine metabolism
Organism: Streptococcus pantholopis TA 26
4 reactions and 3 genes.
The model file names no subsystems; reactions are grouped by the subsystem or pathway that their identifiers have in BiGG, VMH, KEGG or MetaCyc, so a group may be only a fragment of its pathway.

reaction | equation | compartment | EC | gene rule | PMID
DCMPDA: DCMP deaminase | DCMP + H+ + H2O <-> DUMP + Ammonium | cytosol | 3.5.4.12 | WP_067060096.1 | -
PYNP1: Pyrimidine-nucleoside phosphorylase (cytosine) | Cytosine + Alpha-D-Ribose 1-phosphate -> Cytidine + Phosphate | cytosol | 2.4.2.2 | WP_067062075.1 | -
ITCY: ITP:cytidine 5'-phosphotransferase | Cytidine + ITP -> CMP + H+ + IDP | cytosol | 2.7.1.48 | WP_067062977.1 | -
URIK3: Uridine kinase (ITP:Uridine) | ITP + Uridine -> H+ + IDP + UMP | cytosol | 2.7.1.48 | WP_067062977.1 | -

Genes: WP_067060096.1, WP_067062977.1, WP_067062075.1